Alternate Carbon Metabolism in Bacillus hemicellulosilyticus JCM 9152
Subsystem of EMBL GEMs Bacillus hemicellulosilyticus JCM 9152, a genome-scale metabolic model of Bacillus hemicellulosilyticus JCM 9152. It holds 87 reactions and 83 genes.
The model file names no subsystems; reactions are grouped by the subsystem or pathway that their identifiers have in BiGG, VMH, KEGG or MetaCyc, so a group may be only a fragment of its pathway.

1. S-Propane-1,2-diol facilitated transport
   (S)-Propane-1,2-diol [extracellular space] <=> (S)-Propane-1,2-diol [cytosol]

2. Lacaldehyde reductase (S-propane-1,2-diol forming), EC 1.1.1.77
   H+ + L-Lactaldehyde + NADH <=> (S)-Propane-1,2-diol + NAD+  (cytosol)
   Genes: WP_035344429.1 or WP_035345905.1

3. 2-dehydro-D-gluconate reductase (NADH)
   H+ + NADH + 2-Dehydro-D-gluconate => D-Gluconate + NAD+  (cytosol)
   Genes: WP_035346501.1

4. Gluconokinase, EC 2.7.1.12
   ATP + D-Gluconate => 6-Phospho-D-gluconate + ADP + H+  (cytosol)
   Genes: WP_035347423.1

5. 2-dehydro-D-gluconate reductase (NADPH), EC 1.1.1.215
   H+ + NADPH + 2-Dehydro-D-gluconate => D-Gluconate + NADP+  (cytosol)
   Genes: WP_035346501.1

6. Arbutin 6-phosphate glucohydrolase, EC 3.2.1.86
   Arbutin 6-phosphate + H2O => D-Glucose 6-phosphate + Hydroquinone  (cytosol)
   Genes: WP_035345312.1 or WP_035347410.1

7. Phosphoglucomutase, EC 5.4.2.5
   D-Glucose 1-phosphate <=> D-Glucose 6-phosphate  (cytosol)
   Genes: WP_035346160.1

8. Alcohol dehydrogenase (methanol), EC 1.1.1.244
   Methanol + NAD+ <=> Formaldehyde + H+ + NADH  (cytosol)
   Genes: WP_035345905.1

9. Alcohol dehydrogenase (glycerol), EC 1.1.1.72
   D-Glyceraldehyde + H+ + NADH <=> Glycerol + NAD+  (cytosol)
   Genes: WP_035345905.1

10. Glycerol kinase, EC 2.7.1.30
   ATP + Glycerol => ADP + Glycerol 3-phosphate + H+  (cytosol)
   Genes: WP_035341059.1 or WP_035345305.1

11. Glycerol-3-phosphatase, EC 3.1.3.21
   Glycerol 3-phosphate + H2O => Glycerol + Phosphate  (cytosol)
   Genes: WP_035339995.1 or WP_035345889.1

12. Alcohol dehydrogenase (butanol), EC 1.1.1, 1.1.1.-
   NAD+ + Butanol <=> Butanal + H+ + NADH  (cytosol)
   Genes: WP_035345905.1

13. Butyraldehyde:ferredoxin oxidoreductase
   Butanal + H2O + Ferredoxin (oxidized form 4:2) <=> Butyrate (n-C4:0) + 3 H+ + Ferredoxin (reduced form 4:2)  (cytosol)

14. Pyruvate synthase
   2-Oxobutanoate + CoA + Ferredoxin (oxidized form 4:2) <=> CO2 + H+ + Propanoyl-CoA + Ferredoxin (reduced form 4:2)  (cytosol)

15. 4-methyl-2-oxopentaoate dehydrogenase (ferredoxin)
   4-Methyl-2-oxopentanoate + CoA + Ferredoxin (oxidized form 4:2) <=> CO2 + H+ + Isovaleryl-CoA + Ferredoxin (reduced form 4:2)  (cytosol)

16. 3-methyl-2-oxobutanoate dehydrogenase (ferredoxin)
   3-Methyl-2-oxobutanoate + CoA + Ferredoxin (oxidized form 4:2) <=> CO2 + H+ + Isobutyryl-CoA + Ferredoxin (reduced form 4:2)  (cytosol)

17. Phosphate acetyltransferase, EC 2.3.1.8
   Phosphate + Propanoyl-CoA => CoA + Propanoyl phosphate  (cytosol)
   Genes: WP_035344624.1

18. Propionate kinase, EC 2.7.2.15
   ADP + Propanoyl phosphate <=> ATP + Propionate (n-C3:0)  (cytosol)
   Genes: WP_035342428.1

19. Allantoate amidohydrolase, EC 3.5.3.9
   Allantoate + 2 H+ + 2 H2O => CO2 + 2 Ammonium + (-)-Ureidoglycolate  (cytosol)
   Genes: WP_035346286.1

20. Altronate hydrolase, EC 4.2.1.7
   D-Altronate => 2-Dehydro-3-deoxy-D-gluconate + H2O  (cytosol)
   Genes: WP_035346322.1

21. 2-dehydro-3-deoxygluconokinase, EC 2.7.1.45
   2-Dehydro-3-deoxy-D-gluconate + ATP => 2-Dehydro-3-deoxy-D-gluconate 6-phosphate + ADP + H+  (cytosol)
   Genes: WP_035344204.1

22. N-acetyl-D-mannosamine kinase, EC 2.7.1.60
   N-Acetyl-D-mannosamine + ATP => N-Acetyl-D-mannosamine 6-phosphate + ADP + H+  (cytosol)
   Genes: WP_035345449.1

23. N-acetylmannosamine 6-phosphate epimerase, EC 5.1.3.9
   N-Acetyl-D-mannosamine 6-phosphate <=> N-Acetyl-D-glucosamine 6-phosphate  (cytosol)
   Genes: WP_035346806.1

24. N-acetylglucosamine-6-phosphate deacetylase, EC 3.5.1.25
   N-Acetyl-D-glucosamine 6-phosphate + H2O => Acetate + D-Glucosamine 6-phosphate  (cytosol)
   Genes: WP_035342413.1

25. Glucosamine-6-phosphate deaminase, EC 3.5.99.6
   D-Glucosamine 6-phosphate + H2O => D-Fructose 6-phosphate + Ammonium  (cytosol)
   Genes: WP_035346807.1

26. D-fructose 6-phosphate phosphatase
   D-Fructose 6-phosphate + H2O => D-Fructose + Phosphate  (cytosol)
   Genes: WP_035339995.1 or WP_035345889.1

27. Hexokinase (D-fructose:ATP), EC 2.7.1.4
   ATP + D-Fructose => ADP + D-Fructose 6-phosphate + H+  (cytosol)
   Genes: WP_035339751.1 or WP_035339805.1 or WP_035340780.1 or WP_035341496.1

28. Mannose-6-phosphate isomerase, EC 5.3.1.8
   D-Mannose 6-phosphate <=> D-Fructose 6-phosphate  (cytosol)
   Genes: WP_035343638.1 or WP_035346639.1

29. Sorbitol-6-phosphate dehydrogenase, EC 1.1.1.140
   NAD+ + D-Sorbitol 6-phosphate <=> D-Fructose 6-phosphate + H+ + NADH  (cytosol)
   Genes: WP_035341923.1

30. Xylose isomerase, EC 5.3.1.5
   D-Glucose <=> D-Fructose  (cytosol)
   Genes: WP_035344123.1

31. L-fucose isomerase, EC 5.3.1.3
   D Arabinose <=> D-Ribulose  (cytosol)
   Genes: WP_035343856.1 or WP_052015994.1

32. L-arabinose isomerase, EC 5.3.1.4
   L-Arabinose <=> L-Ribulose  (cytosol)
   Genes: WP_035346589.1

33. L-ribulokinase (L-ribulose), EC 2.7.1.16
   ATP + L-Ribulose => ADP + H+ + L-Ribulose 5-phosphate  (cytosol)
   Genes: WP_035340978.1

34. L-ribulose-phosphate 4-epimerase, EC 5.1.3.4
   L-Ribulose 5-phosphate <=> D-Xylulose 5-phosphate  (cytosol)
   Genes: WP_035346588.1

35. Arginine deiminase, EC 3.5.3.6
   L-Arginine + H2O => L-Citrulline + Ammonium  (cytosol)
   Genes: WP_052015796.1

36. 6-phospho-beta-glucosidase
   H2O + 6pgg c => D-Glucose 6-phosphate + D-Glucose  (cytosol)
   Genes: WP_035347410.1

37. 3,5-cyclic-nucleotide phosphodiesterase
   H2O + Cyclic diguanosine monophosphate => H+ + 5-Phosphoguanylyl(3->5)guanosine  (cytosol)
   Genes: WP_034633248.1 or WP_034749212.1 or WP_035342803.1 or WP_035346768.1 or WP_035347574.1 or WP_052015741.1 or WP_052015773.1

38. 2,4-dihydroxyhept-2-ene-1,7-dioic acid aldolase, EC 4.1.2.52
   2,4-Dihydroxyhept-2-enedioate => Pyruvate + Succinic semialdehyde  (cytosol)

39. Deoxyribokinase, EC 2.7.1.15
   ATP + Deoxyribose => 2-Deoxy-D-ribose 5-phosphate + ADP + H+  (cytosol)
   Genes: WP_035344905.1

40. Deoxyribose-phosphate aldolase, EC 4.1.2.4
   2-Deoxy-D-ribose 5-phosphate => Acetaldehyde + Glyceraldehyde 3-phosphate  (cytosol)
   Genes: WP_035343546.1

41. Aldehyde dehydrogenase (acetaldehyde, NAD), EC 1.2.1.5
   Acetaldehyde + H2O + NAD+ => Acetate + 2 H+ + NADH  (cytosol)
   Genes: WP_035340290.1 or WP_035344429.1

42. Tagatose-bisphosphate aldolase, EC 4.1.2.40
   D-Tagatose 1,6-biphosphate <=> Dihydroxyacetone phosphate + Glyceraldehyde 3-phosphate  (cytosol)

43. L-fuculose 1-phosphate aldolase, EC 4.1.2.17
   L-Fuculose 1-phosphate <=> Dihydroxyacetone phosphate + L-Lactaldehyde  (cytosol)

44. Rhamnulose-1-phosphate aldolase, EC 4.1.2.19
   L-Rhamnulose 1-phosphate <=> Dihydroxyacetone phosphate + L-Lactaldehyde  (cytosol)

45. Phosphopentomutase 2 (deoxyribose), EC 5.4.2.7
   2-Deoxy-D-ribose 1-phosphate <=> 2-Deoxy-D-ribose 5-phosphate  (cytosol)
   Genes: WP_052015851.1

46. L-fucose isomerase, EC 5.3.1.3
   L-Fucose <=> L-fuculose  (cytosol)
   Genes: WP_052015994.1

47. L-fuculokinase, EC 2.7.1.51
   ATP + L-fuculose => ADP + L-Fuculose 1-phosphate + H+  (cytosol)

48. Beta-fructofuranosidase, EC 3.2.1.26
   H2O + Sucrose 6-phosphate => D-Fructose + D-Glucose 6-phosphate  (cytosol)
   Genes: WP_035341498.1 or WP_052015430.1

49. Fructose-1-phosphate kinase, EC 2.7.1.56
   ATP + D-Fructose 1-phosphate => ADP + D-Fructose 1,6-bisphosphate + H+  (cytosol)
   Genes: WP_035344314.1

50. A-galactosidase (melibiose), EC 3.2.1.22
   H2O + Melibiose => D-Galactose + D-Glucose  (cytosol)
   Genes: WP_035340897.1 or WP_035341072.1 or WP_035341256.1 or WP_035346376.1 or WP_035346643.1

51. Galactokinase, EC 2.7.1.6
   ATP + D-Galactose <=> ADP + Alpha-D-Galactose 1-phosphate + H+  (cytosol)
   Genes: WP_035342285.1

52. Glucuronate isomerase (D-glucuronate), EC 5.3.1.12
   D-Glucuronate <=> D-Fructuronate  (cytosol)
   Genes: WP_035346319.1

53. Mannonate oxidoreductase, EC 1.1.1.57
   D-Mannonate + NAD+ <=> D-Fructuronate + H+ + NADH  (cytosol)

54. Glucuronate isomerase (D-galacturonate), EC 5.3.1.12
   D-Galacturonate <=> D-Tagaturonate  (cytosol)
   Genes: WP_035346319.1

55. Tagaturonate reductase, EC 1.1.1.58
   D-Altronate + NAD+ <=> H+ + NADH + D-Tagaturonate  (cytosol)
   Genes: WP_035346324.1

56. Hydroxypyruvate reductase (NADH), EC 1.1.1.81
   H+ + Hydroxypyruvate + NADH => (R)-Glycerate + NAD+  (cytosol)
   Genes: WP_035346501.1

57. Tartronate semialdehyde reductase, EC 1.1.1.60
   2-Hydroxy-3-oxopropanoate + H+ + NADH <=> (R)-Glycerate + NAD+  (cytosol)
   Genes: WP_035346808.1

58. Hydroxypyruvate reductase (NADPH), EC 1.1.1.81
   H+ + Hydroxypyruvate + NADPH => (R)-Glycerate + NADP+  (cytosol)
   Genes: WP_035346501.1

59. Ketoinositol reductase
   Myo-Inositol + NADP+ <=> H+ + NADPH + 2-Inosose  (cytosol)
   Genes: WP_035341438.1 or WP_081727983.1

60. B-galactosidase, EC 3.2.1.23
   H2O + Lactose => D-Galactose + D-Glucose  (cytosol)
   Genes: WP_035340376.1 or WP_035340861.1 or WP_035345401.1 or WP_035347572.1 or WP_052015450.1

61. B-galactosidase, EC 3.2.1.23
   H2O + Lactose => D-Galactose + D-Glucose  (periplasm)
   Genes: WP_035340376.1 or WP_052015548.1

62. Maltodextrin glucosidase (maltoheptaose), EC 3.2.1.20
   H2O + Maltoheptaose => D-Glucose + Maltohexaose  (cytosol)
   Genes: WP_035341072.1 or WP_035346376.1

63. Maltodextrin glucosidase (maltohexaose), EC 3.2.1.20
   H2O + Maltohexaose => D-Glucose + Maltopentaose  (cytosol)
   Genes: WP_035341072.1 or WP_035346376.1

64. Maltodextrin glucosidase (maltopentaose), EC 3.2.1.74
   H2O + Maltopentaose => D-Glucose + Maltotetraose  (cytosol)
   Genes: WP_035341072.1 or WP_035346376.1

65. Maltodextrin glucosidase (maltotetraose)
   H2O + Maltotetraose => D-Glucose + Maltotriose  (cytosol)
   Genes: WP_035341072.1 or WP_035346376.1

66. Maltodextrin glucosidase (maltotriose), EC 3.2.1.20
   H2O + Maltotriose => D-Glucose + Maltose  (cytosol)
   Genes: WP_035341072.1 or WP_035346376.1

67. Methylmalonyl-CoA mutase
   Succinyl-CoA => (S)-Methylmalonyl-CoA  (cytosol)
   Genes: WP_052015892.1

68. Methylmalonyl-CoA epimerase, EC 5.1.99.1
   (R)-Methylmalonyl-CoA <=> (S)-Methylmalonyl-CoA  (cytosol)

69. Methylmalonyl-CoA mutase, EC 5.4.99.2
   Succinyl-CoA => (R)-Methylmalonyl-CoA  (cytosol)
   Genes: WP_052015892.1 or (WP_035344496.1 and WP_052015892.1)

70. D-mannonate hydrolyase, EC 4.2.1.8
   D-Mannonate => 2-Dehydro-3-deoxy-D-gluconate + H2O  (cytosol)
   Genes: WP_035344198.1

71. Phosphofructokinase, EC 2.7.1.56
   ATP + D-Tagatose 6-phosphate => ADP + H+ + D-Tagatose 1,6-biphosphate  (cytosol)
   Genes: WP_035342471.1

72. Phosphoglycolate phosphatase, EC 3.1.3.18
   2-Phosphoglycolate + H2O => Glycolate + Phosphate  (cytosol)
   Genes: WP_035343166.1 or WP_035345456.1 or WP_035345929.1 or WP_035347491.1

73. Phosphomannomutase, EC 5.4.2.8
   D-Mannose 1-phosphate <=> D-Mannose 6-phosphate  (cytosol)
   Genes: WP_035342291.1 or WP_035343638.1

74. Mannose 6-phosphate phosphatase
   H2O + D-Mannose 6-phosphate => D-Mannose + Phosphate  (cytosol)
   Genes: WP_035339995.1 or WP_035342824.1 or WP_035345889.1

75. Hexokinase (D-mannose:ATP), EC 2.7.1.7
   ATP + D-Mannose => ADP + H+ + D-Mannose 6-phosphate  (cytosol)

76. Phosphopentomutase, EC 5.4.2, 5.4.2.2, 5.4.2.7
   Alpha-D-Ribose 1-phosphate <=> Alpha-D-Ribose 5-phosphate  (cytosol)
   Genes: WP_052015851.1

77. Ribose 5-phosphate phosphatase
   H2O + Alpha-D-Ribose 5-phosphate => Phosphate + D-Ribose  (cytosol)
   Genes: WP_035339995.1 or WP_035345889.1

78. Ribokinase, EC 2.7.1.15
   ATP + D-Ribose => ADP + H+ + Alpha-D-Ribose 5-phosphate  (cytosol)
   Genes: WP_035344905.1

79. L-rhamnose isomerase, EC 5.3.1.14
   L-Rhamnose <=> L-Rhamnulose  (cytosol)
   Genes: WP_035341927.1

80. Rhamnulokinase, EC 2.7.1.5
   ATP + L-Rhamnulose => ADP + H+ + L-Rhamnulose 1-phosphate  (cytosol)
   Genes: WP_035341925.1

81. Sucrose hydrolyzing enzyme, EC 3.2.1.48
   H2O + Sucrose => D-Fructose + D-Glucose  (cytosol)
   Genes: WP_052015430.1

82. Trehalose-6-phosphate hydrolase, EC 3.2.1.93
   H2O + Alpha,alpha'-Trehalose 6-phosphate => D-Glucose 6-phosphate + D-Glucose  (cytosol)
   Genes: WP_052015882.1

83. UDPglucose 4-epimerase, EC 5.1.3.2
   UDPglucose <=> UDPgalactose  (cytosol)
   Genes: WP_035342288.1 or WP_035344798.1 or WP_035345067.1 or WP_035346424.1

84. Xylose isomerase, EC 5.3.1.5
   D-Xylose <=> D-Xylulose  (cytosol)
   Genes: WP_035344123.1

85. Xylulokinase, EC 2.7.1.17
   ATP + D-Xylulose => ADP + H+ + D-Xylulose 5-phosphate  (cytosol)
   Genes: WP_035344125.1

86. L-xylulokinase, EC 2.7.1.53
   ATP + L-Xylulose => ADP + H+ + L-Xylulose 5-phosphate  (cytosol)

87. L-xylulose 5-phosphate 3-epimerase, EC 5.1.3.22
   L-Xylulose 5-phosphate => L-Ribulose 5-phosphate  (cytosol)
   Genes: WP_035346588.1

Genes: WP_035346501.1, WP_035345312.1, WP_035347410.1, WP_035342413.1, WP_035345905.1, WP_035340290.1, WP_035344429.1, WP_035346286.1, WP_035346322.1, WP_035346806.1, WP_035345449.1, WP_035343856.1, WP_052015994.1, WP_035346589.1, WP_052015796.1, WP_034633248.1, WP_034749212.1, WP_035342803.1, WP_035346768.1, WP_035347574.1, WP_052015741.1, WP_052015773.1, WP_035344204.1, WP_035344905.1, WP_035343546.1, WP_035339995.1, WP_035345889.1, WP_035341498.1, WP_052015430.1, WP_035344314.1, WP_035346807.1, WP_035342285.1, WP_035340897.1, WP_035341072.1, WP_035341256.1, WP_035346376.1, WP_035346643.1, WP_035341059.1, WP_035345305.1, WP_035347423.1, WP_035346319.1, WP_035339751.1, WP_035339805.1, WP_035340780.1, WP_035341496.1, WP_035341438.1, WP_081727983.1, WP_035340376.1, WP_035340861.1, WP_035345401.1, WP_035347572.1, WP_052015450.1, WP_052015548.1, WP_035343638.1, WP_035346639.1, WP_052015892.1, WP_035344496.1, WP_035342824.1, WP_035344198.1, WP_035342471.1, WP_035343166.1, WP_035345456.1, WP_035345929.1, WP_035347491.1, WP_035346160.1, WP_035342291.1, WP_035342428.1, WP_052015851.1, WP_035344624.1, WP_035340978.1, WP_035346588.1, WP_035341927.1, WP_035341925.1, WP_035341923.1, WP_035346324.1, WP_052015882.1, WP_035346808.1, WP_035342288.1, WP_035344798.1, WP_035345067.1, WP_035346424.1, WP_035344123.1, WP_035344125.1